Lipoprotein biosynthesis (signal peptide cleavage) in Bacillus swezeyi

Class: Protein modification. Proteins placed by automatic annotation (unreviewed entries).

Other members. Genes: lspA (BW143_04810, A0A1R1S0F7)
